Glycosphingolipid biosynthesis - lacto and neolacto series - Hemicordylus capensis (graceful crag lizard)
KEGG pathway hcg00601
Organism: Hemicordylus capensis (graceful crag lizard) (Eukaryotes > Animals > Reptiles > Squamata)
Derived from the reference map by orthology, which does not show that the pathway is active here.
Class: Metabolism > Glycan biosynthesis and metabolism

[Glycosphingolipid biosynthesis, lacto-series, LacCer => Lc4Cer (module M00070, complete in this genome)]
1) Lactosylceramide => Lc3Cer. UDP-N-acetyl-D-glucosamine + Lactosylceramide <=> UDP + Lc3Cer (R05971, EC 2.4.1.206). Catalysed by beta-1,3-N-acetylglucosaminyltransferase 5: B3GNT5 (128349062).
2) Lc3Cer => Lc4Cer. UDP-D-galactose + Lc3Cer <=> UDP + Lc4Cer (R06006, EC 2.4.1.86). Catalysed by beta-1,3-galactosyltransferase 1: B3GALT1 (128331423); beta-1,3-galactosyltransferase 2: 128324259, 128343710, 128352951.

[Further reactions]
* Lc3Cer => Paragloboside. UDP-D-galactose + Lc3Cer <=> UDP + Paragloboside (R05977, EC 2.4.1.275, 2.4.1.-). Catalysed by beta-1,4-galactosyltransferase 1: B4GALT1 (128345618); beta-1,4-galactosyltransferase 2: B4GALT2 (128325399); beta-1,4-galactosyltransferase 3: 128332647, B4GALT3 (128337361), 128350957; beta-1,4-galactosyltransferase 4: B4GALT4 (128352179).
* Lc4Cer => 3'-isoLM1. CMP-N-acetylneuraminate + Lc4Cer <=> CMP + 3'-isoLM1 (R06153, EC 2.4.3.6). Catalysed by N-acetyllactosaminide alpha-2,3-sialyltransferase (sialyltransferase 6): ST3GAL3 (128324784); beta-galactoside alpha-2,3-sialyltransferase (sialyltransferase 4C): ST3GAL4 (128333604).
* 3'-isoLM1 => Fuc-3'-isoLM1. GDP-L-fucose + 3'-isoLM1 <=> GDP + Fuc-3'-isoLM1 (R06165, EC 2.4.1.65). Catalysed by galactoside 3(4)-fucosyltransferase 3: 128343779, 128343780, 128343781, 128345741, 128346266.
* Lc4Cer => Fuc-Lc4Cer. GDP-L-fucose + Lc4Cer <=> GDP + Fuc-Lc4Cer (R06155, EC 2.4.1.65). Catalysed by galactoside 3(4)-fucosyltransferase 3: 128343779, 128343780, 128343781, 128345741, 128346266.
* Lc4Cer => IV2Fuc-Lc4Cer. GDP-L-fucose + Lc4Cer <=> GDP + IV2Fuc-Lc4Cer (R06156, EC 2.4.1.69). Catalysed by galactoside 2-L-fucosyltransferase 1/2: 128329642, 128331733, 128331734, FUT2 (128332105).
* IV2Fuc-Lc4Cer => IV2Fuc,III4Fuc-Lc4Cer. GDP-L-fucose + IV2Fuc-Lc4Cer <=> GDP + IV2Fuc,III4Fuc-Lc4Cer (R06163, EC 2.4.1.65). Catalysed by galactoside 3(4)-fucosyltransferase 3: 128343779, 128343780, 128343781, 128345741, 128346266.
* IV2Fuc-Lc4Cer => Type IA glycolipid. UDP-N-acetyl-D-galactosamine + IV2Fuc-Lc4Cer <=> UDP + Type IA glycolipid (R06167, EC 2.4.1.40). Catalysed by histo-blood group ABO system transferase: ABO (128338753).
* Type IA glycolipid => ALeb glycolipid. GDP-L-fucose + Type IA glycolipid <=> GDP + ALeb glycolipid (R06162, EC 2.4.1.65). Catalysed by galactoside 3(4)-fucosyltransferase 3: 128343779, 128343780, 128343781, 128345741, 128346266.
* IV2Fuc-Lc4Cer => Type IB glycolipid. UDP-D-galactose + IV2Fuc-Lc4Cer <=> UDP + Type IB glycolipid (R06168, EC 2.4.1.37). Catalysed by histo-blood group ABO system transferase: ABO.
* Type IB glycolipid => BLeb glycolipid. GDP-L-fucose + Type IB glycolipid <=> GDP + BLeb glycolipid (R06164, EC 2.4.1.65). Catalysed by galactoside 3(4)-fucosyltransferase 3: 128343779, 128343780, 128343781, 128345741, 128346266.
* Lc4Cer => (Gal)3 (Glc)1 (GlcNAc)1 (Cer)1. UDP-D-galactose + Lc4Cer <=> UDP + G00038 (R06169, EC 2.4.1.87). Catalysed by N-acetyllactosaminide 3-alpha-galactosyltransferase: 128338747.
* (Gal)3 (Glc)1 (GlcNAc)1 (Cer)1 => Type IB glycolipid. GDP-L-fucose + G00038 <=> GDP + Type IB glycolipid (R06170, EC 2.4.1.69). Catalysed by galactoside 2-L-fucosyltransferase 1/2: 128329642, 128331733, 128331734, FUT2.
* Paragloboside => nLc5Cer. UDP-N-acetyl-D-glucosamine + Paragloboside <=> UDP + nLc5Cer (R05975, EC 2.4.1.149). Catalysed by N-acetyllactosaminide beta-1,3-N-acetylglucosaminyltransferase: B3GNT2 (128339894); beta-1,3-N-acetylglucosaminyltransferase 3: B3GNT3 (128341521), 128343789.
* nLc5Cer => nLc6Cer. UDP-D-galactose + nLc5Cer <=> UDP + nLc6Cer (R06033, EC 2.4.1.-). Catalysed by beta-1,4-galactosyltransferase 1: B4GALT1; beta-1,4-galactosyltransferase 3: 128332647, B4GALT3, 128350957; beta-1,4-galactosyltransferase 4: B4GALT4.
* nLc6Cer => nLc7Cer. UDP-N-acetyl-D-glucosamine + nLc6Cer <=> UDP + nLc7Cer (R05974, EC 2.4.1.149). Catalysed by N-acetyllactosaminide beta-1,3-N-acetylglucosaminyltransferase: B3GNT2; beta-1,3-N-acetylglucosaminyltransferase 3: B3GNT3, 128343789.
* nLc6Cer => VI2Fuc-nLc6. GDP-L-fucose + nLc6Cer <=> GDP + VI2Fuc-nLc6 (R06035, EC 2.4.1.69). Catalysed by galactoside 2-L-fucosyltransferase 1/2: 128329642, 128331733, 128331734, FUT2.
* VI2Fuc-nLc6 => (Gal)3 (Glc)1 (GlcNAc)2 (LFuc)2 (Cer)1. GDP-L-fucose + VI2Fuc-nLc6 <=> GDP + G00081 (R06076, EC 2.4.1.152, 2.4.1.65). Catalysed by galactoside 3(4)-fucosyltransferase 3: 128343779, 128343780, 128343781, 128345741, 128346266; 4-galactosyl-N-acetylglucosaminide 3-alpha-L-fucosyltransferase: FUT9 (128341263); galactoside alpha-1,3-fucosyltransferase 4: FUT4 (128352235).
* (Gal)3 (Glc)1 (GlcNAc)2 (LFuc)2 (Cer)1 => Trifucosyl Lewis y. GDP-L-fucose + G00081 <=> GDP + Trifucosyl Lewis y (R06227, EC 2.4.1.152, 2.4.1.65, 2.4.1.-). Catalysed by galactoside 3(4)-fucosyltransferase 3: 128343779, 128343780, 128343781, 128345741, 128346266; 4-galactosyl-N-acetylglucosaminide 3-alpha-L-fucosyltransferase: FUT9; galactoside alpha-1,3-fucosyltransferase 4: FUT4.
* VI2Fuc-nLc6 => (Gal)4 (Glc)1 (GlcNAc)2 (LFuc)1 (Cer)1. UDP-D-galactose + VI2Fuc-nLc6 <=> UDP + G00083 (R06190, EC 2.4.1.37). Catalysed by histo-blood group ABO system transferase: ABO.
* VI2Fuc-nLc6 => (Gal)3 (GalNAc)1 (Glc)1 (GlcNAc)2 (LFuc)1 (Cer)1. UDP-N-acetyl-D-galactosamine + VI2Fuc-nLc6 <=> UDP + G00072 (R06193, EC 2.4.1.40). Catalysed by histo-blood group ABO system transferase: ABO.
* nLc6Cer => VI3NeuAc-nLc6Cer. CMP-N-acetylneuraminate + nLc6Cer <=> CMP + VI3NeuAc-nLc6Cer (R06037, EC 2.4.3.6). Catalysed by N-acetyllactosaminide alpha-2,3-sialyltransferase (sialyltransferase 10): ST3GAL6 (128350816).
* nLc6Cer => V3Fuc-nLc6Cer. GDP-L-fucose + nLc6Cer <=> GDP + V3Fuc-nLc6Cer (R06038, EC 2.4.1.152, 2.4.1.65, 2.4.1.-). Catalysed by galactoside 3(4)-fucosyltransferase 3: 128343779, 128343780, 128343781, 128345741, 128346266; 4-galactosyl-N-acetylglucosaminide 3-alpha-L-fucosyltransferase: FUT9; galactoside alpha-1,3-fucosyltransferase 4: FUT4.
* V3Fuc-nLc6Cer => V3Fuc,III3Fuc-nLc6Cer. GDP-L-fucose + V3Fuc-nLc6Cer <=> GDP + V3Fuc,III3Fuc-nLc6Cer (R06221, EC 2.4.1.152, 2.4.1.65, 2.4.1.-). Catalysed by galactoside 3(4)-fucosyltransferase 3: 128343779, 128343780, 128343781, 128345741, 128346266; 4-galactosyl-N-acetylglucosaminide 3-alpha-L-fucosyltransferase: FUT9; galactoside alpha-1,3-fucosyltransferase 4: FUT4.
* nLc6Cer => (Gal)3 (Glc)1 (GlcNAc)3 (Cer)1. UDP-N-acetyl-D-glucosamine + nLc6Cer <=> UDP + G00077 (R06189, EC 2.4.1.150). Catalysed by N-acetyllactosaminide beta-1,6-N-acetylglucosaminyltransferase: 128324610, 128324611.
* nLc6Cer => III3Fuc-nLc6Cer. GDP-L-fucose + nLc6Cer <=> GDP + III3Fuc-nLc6Cer (R06230, EC 2.4.1.152, 2.4.1.65, 2.4.1.-). Catalysed by galactoside 3(4)-fucosyltransferase 3: 128343779, 128343780, 128343781, 128345741, 128346266; 4-galactosyl-N-acetylglucosaminide 3-alpha-L-fucosyltransferase: FUT9; galactoside alpha-1,3-fucosyltransferase 4: FUT4.
* Paragloboside => IV3Gala-nLc4-Cer. UDP-D-galactose + Paragloboside <=> UDP + IV3Gala-nLc4-Cer (R05978, EC 2.4.1.87). Catalysed by N-acetyllactosaminide 3-alpha-galactosyltransferase: 128338747.
* IV3Gala-nLc4-Cer => Type II B antigen. GDP-L-fucose + IV3Gala-nLc4-Cer <=> GDP + Type II B antigen (R06027, EC 2.4.1.-). Catalysed by galactoside 2-L-fucosyltransferase 1/2: 128329642, 128331733, 128331734, FUT2.
* Type II B antigen => III3,IV2Fuca,IV3Gala-nLc4-Cer. Type II B antigen + GDP-L-fucose <=> III3,IV2Fuca,IV3Gala-nLc4-Cer + GDP (R13174, EC 2.4.1.65). Catalysed by galactoside 3(4)-fucosyltransferase 3: 128343779, 128343780, 128343781, 128345741, 128346266.
* Paragloboside => IV2Fuc-nLc4Cer. GDP-L-fucose + Paragloboside <=> GDP + IV2Fuc-nLc4Cer (R06024, EC 2.4.1.69). Catalysed by galactoside 2-L-fucosyltransferase 1/2: 128329642, 128331733, 128331734, FUT2.
* IV2Fuc-nLc4Cer => Type II B antigen. UDP-D-galactose + IV2Fuc-nLc4Cer <=> UDP + Type II B antigen (R06029, EC 2.4.1.37). Catalysed by histo-blood group ABO system transferase: ABO.
* IV2Fuc-nLc4Cer => III3,IV2Fuc-nLc4Cer. GDP-L-fucose + IV2Fuc-nLc4Cer <=> GDP + III3,IV2Fuc-nLc4Cer (R06095, EC 2.4.1.152, 2.4.1.65, 2.4.1.-). Catalysed by galactoside 3(4)-fucosyltransferase 3: 128343779, 128343780, 128343781, 128345741, 128346266; 4-galactosyl-N-acetylglucosaminide 3-alpha-L-fucosyltransferase: FUT9; galactoside alpha-1,3-fucosyltransferase 4: FUT4.
* IV2Fuc-nLc4Cer => Type II A antigen. UDP-N-acetyl-D-galactosamine + IV2Fuc-nLc4Cer <=> UDP + Type II A antigen (R06187, EC 2.4.1.40). Catalysed by histo-blood group ABO system transferase: ABO.
* Type II A antigen => III3,IV2Fuca,IV3GalNAca-nLc4-Cer. Type II A antigen + GDP-L-fucose <=> III3,IV2Fuca,IV3GalNAca-nLc4-Cer + GDP (R13173, EC 2.4.1.65). Catalysed by galactoside 3(4)-fucosyltransferase 3: 128343779, 128343780, 128343781, 128345741, 128346266.
* Paragloboside => III3Fuc-nLc4Cer. GDP-L-fucose + Paragloboside <=> GDP + III3Fuc-nLc4Cer (R06025, EC 2.4.1.152, 2.4.1.65, 2.4.1.-). Catalysed by galactoside 3(4)-fucosyltransferase 3: 128343779, 128343780, 128343781, 128345741, 128346266; 4-galactosyl-N-acetylglucosaminide 3-alpha-L-fucosyltransferase: FUT9; galactoside alpha-1,3-fucosyltransferase 4: FUT4.
* Paragloboside => Sialyl-3-paragloboside. CMP-N-acetylneuraminate + Paragloboside <=> CMP + Sialyl-3-paragloboside (R06026, EC 2.4.3.6). Catalysed by N-acetyllactosaminide alpha-2,3-sialyltransferase (sialyltransferase 10): ST3GAL6.
* Sialyl-3-paragloboside => 3',8'-LD1. CMP-N-acetylneuraminate + Sialyl-3-paragloboside <=> CMP + 3',8'-LD1 (R06032, EC 2.4.3.8). Catalysed by alpha-N-acetylneuraminate alpha-2,8-sialyltransferase (sialyltransferase 8A): ST8SIA1 (128327158).
* Sialyl-3-paragloboside => IV3NeuAc,III3Fuc-nLc4Cer. GDP-L-fucose + Sialyl-3-paragloboside <=> GDP + IV3NeuAc,III3Fuc-nLc4Cer (R06075, EC 2.4.1.65, 2.4.1.-). Catalysed by galactoside 3(4)-fucosyltransferase 3: 128343779, 128343780, 128343781, 128345741, 128346266; galactoside alpha-1,3-fucosyltransferase 4: FUT4; galactoside alpha-1,3-fucosyltransferase 7: FUT7 (128339052).
* Paragloboside => IV4Gala-nLc4-Cer. UDP-D-galactose + Paragloboside <=> UDP + IV4Gala-nLc4-Cer (R11375, EC 2.4.1.228). Catalysed by lactosylceramide 4-alpha-galactosyltransferase: A4GALT (128328425).
* Paragloboside => PX2. UDP-N-acetyl-D-galactosamine + Paragloboside <=> UDP + PX2 (R11378, EC 2.4.1.79). Catalysed by galactosylgalactosylglucosylceramide beta-D-acetylgalactosaminyltransferase: B3GALNT1 (128349449).
* Gal-TypeIIA glycolipid => Type IIIH glycolipid. GDP-L-fucose + Gal-TypeIIA glycolipid <=> GDP + Type IIIH glycolipid (R06031, EC 2.4.1.69). Catalysed by galactoside 2-L-fucosyltransferase 1/2: 128329642, 128331733, 128331734, FUT2.
* Type IIIH glycolipid => Type IIIA glycolipid. UDP-N-acetyl-D-galactosamine + Type IIIH glycolipid <=> UDP + Type IIIA glycolipid (R06197, EC 2.4.1.40). Catalysed by histo-blood group ABO system transferase: ABO.
* nLc8Cer => (Gal)4 (Glc)1 (GlcNAc)3 (LFuc)1 (Cer)1. GDP-L-fucose + nLc8Cer <=> GDP + G00084 (R06039, EC 2.4.1.152, 2.4.1.65, 2.4.1.-). Catalysed by galactoside 3(4)-fucosyltransferase 3: 128343779, 128343780, 128343781, 128345741, 128346266; 4-galactosyl-N-acetylglucosaminide 3-alpha-L-fucosyltransferase: FUT9; galactoside alpha-1,3-fucosyltransferase 4: FUT4.
* (Gal)4 (Glc)1 (GlcNAc)3 (LFuc)1 (Cer)1 => (Gal)4 (Glc)1 (GlcNAc)3 (LFuc)2 (Cer)1. GDP-L-fucose + G00084 <=> GDP + G00085 (R06222, EC 2.4.1.152, 2.4.1.65, 2.4.1.-). Catalysed by galactoside 3(4)-fucosyltransferase 3: 128343779, 128343780, 128343781, 128345741, 128346266; 4-galactosyl-N-acetylglucosaminide 3-alpha-L-fucosyltransferase: FUT9; galactoside alpha-1,3-fucosyltransferase 4: FUT4.
* (Gal)4 (Glc)1 (GlcNAc)3 (LFuc)2 (Cer)1 => (Gal)4 (Glc)1 (GlcNAc)3 (LFuc)3 (Cer)1. GDP-L-fucose + G00085 <=> GDP + G00086 (R06224, EC 2.4.1.152, 2.4.1.65, 2.4.1.-). Catalysed by galactoside 3(4)-fucosyltransferase 3: 128343779, 128343780, 128343781, 128345741, 128346266; 4-galactosyl-N-acetylglucosaminide 3-alpha-L-fucosyltransferase: FUT9; galactoside alpha-1,3-fucosyltransferase 4: FUT4.
* (Gal)4 (GalNAc)1 (Glc)1 (GlcNAc)2 (LFuc)1 (Cer)1 => (Gal)4 (GalNAc)1 (Glc)1 (GlcNAc)2 (LFuc)2 (Cer)1. GDP-L-fucose + G00073 <=> GDP + G00074 (R06041, EC 2.4.1.69). Catalysed by galactoside 2-L-fucosyltransferase 1/2: 128329642, 128331733, 128331734, FUT2.
* (Gal)4 (GalNAc)1 (Glc)1 (GlcNAc)2 (LFuc)2 (Cer)1 => Type IIIAb. UDP-N-acetyl-D-galactosamine + G00074 <=> UDP + Type IIIAb (R06191, EC 2.4.1.40). Catalysed by histo-blood group ABO system transferase: ABO.
* GDP-L-fucose + iso-nLc8Cer <=> GDP + Monofucosyllactoisooctaosylceramide (R06085, EC 2.4.1.69). Catalysed by galactoside 2-L-fucosyltransferase 1/2: 128329642, 128331733, 128331734, FUT2.
* GDP-L-fucose + Monofucosyllactoisooctaosylceramide <=> GDP + G00079 (R06086, EC 2.4.1.69). Catalysed by galactoside 2-L-fucosyltransferase 1/2: 128329642, 128331733, 128331734, FUT2.
* GDP-L-fucose + iso-nLc8Cer <=> GDP + Monofucosyllactoisooctaosylceramide (R06089, EC 2.4.1.69). Catalysed by galactoside 2-L-fucosyltransferase 1/2: 128329642, 128331733, 128331734, FUT2.
* GDP-L-fucose + Monofucosyllactoisooctaosylceramide <=> GDP + G00079 (R06090, EC 2.4.1.69). Catalysed by galactoside 2-L-fucosyltransferase 1/2: 128329642, 128331733, 128331734, FUT2.

[Modules complete in this genome]
* Glycosphingolipid biosynthesis, lacto-series, LacCer => Lc4Cer (M00070)
* Glycosphingolipid biosynthesis, neolacto-series, LacCer => nLc4Cer (M00071)
